L-proline biosynthesis in Pseudomonas cavernae

Class: Amino-acid biosynthesis. Proteins placed by automatic annotation (unreviewed entries).

Sub-pathway: L-glutamate 5-semialdehyde from L-glutamate
Step 1 of 2: glutamate 5-kinase (EC 2.7.2.11). Genes: proB (D3880_19095, A0A385Z747)
  L-glutamate + ATP = L-glutamyl 5-phosphate + ADP [RHEA:14877]
Step 2 of 2: glutamate-5-semialdehyde dehydrogenase (EC 1.2.1.41). Genes: proA (D3880_19555, A0A385Z541)
  L-glutamate 5-semialdehyde + phosphate + NADP(+) = L-glutamyl 5-phosphate + NADPH + H(+) [RHEA:19541]

Sub-pathway: L-proline from L-glutamate 5-semialdehyde
Step 1 of 1: pyrroline-5-carboxylate reductase (EC 1.5.1.2). Genes: proC (D3880_01450, A0A385Z0K4)
  L-proline + NADP(+) = (S)-1-pyrroline-5-carboxylate + NADPH + 2 H(+) [RHEA:14109]
  L-proline + NAD(+) = (S)-1-pyrroline-5-carboxylate + NADH + 2 H(+) [RHEA:14105]
